Pathway: Valine, leucine and isoleucine biosynthesis - Malurus melanocephalus (red-backed fairy wren)
KEGG pathway mmea00290
Organism: Malurus melanocephalus (red-backed fairy wren) (Eukaryotes > Animals > Birds > Passeriformes)
Genes are placed on KEGG's reference pathway by orthology. The organism may not use every step.
Class: Metabolism > Amino acid metabolism

Reactions
  3-Methyl-2-oxobutanoic acid => L-Valine. L-Valine + 2-Oxoglutarate <=> 3-Methyl-2-oxobutanoic acid + L-Glutamate (R01214, EC 2.6.1.42). Catalysed by branched-chain amino acid aminotransferase: BCAT1 (130575560).
  (S)-3-Methyl-2-oxopentanoic acid => L-Isoleucine. L-Isoleucine + 2-Oxoglutarate <=> (S)-3-Methyl-2-oxopentanoic acid + L-Glutamate (R02199, EC 2.6.1.42). Catalysed by branched-chain amino acid aminotransferase: BCAT1.
  L-Threonine => 2-Oxobutanoate. L-Threonine <=> 2-Oxobutanoate + Ammonia (R00996, EC 4.3.1.19). Catalysed by threonine dehydratase: 130573056; L-serine/L-threonine ammonia-lyase: SDSL (130578249).
  L-Leucine <=> 4-Methyl-2-oxopentanoate. L-Leucine + 2-Oxoglutarate <=> 4-Methyl-2-oxopentanoate + L-Glutamate (R01090, EC 2.6.1.42). Catalysed by branched-chain amino acid aminotransferase: BCAT1.
